Organism: Tsuneonella dongtanensis. Proteins placed by automatic annotation (unreviewed entries).

Sub-pathway: (S)-dihydroorotate from bicarbonate
Step 1 of 3: carbamoyl-phosphate synthase (glutamine-hydrolyzing) (EC 6.3.5.5); glutaminase (EC 3.5.1.2). Genes: carA (A6F68_02133, A0A1B2AF24)
  hydrogencarbonate + L-glutamine + 2 ATP + H2O = carbamoyl phosphate + L-glutamate + 2 ADP + phosphate + 2 H(+) [RHEA:18633]
  L-glutamine + H2O = L-glutamate + NH4(+) [RHEA:15889]
Step 1 of 3: carbamoyl-phosphate synthase (glutamine-hydrolyzing) (EC 6.3.5.5); carbamoyl-phosphate synthase (ammonia) (EC 6.3.4.16). Genes: carB (A6F68_02135, A0A1B2AEQ5)
  hydrogencarbonate + L-glutamine + 2 ATP + H2O = carbamoyl phosphate + L-glutamate + 2 ADP + phosphate + 2 H(+) [RHEA:18633]
  hydrogencarbonate + NH4(+) + 2 ATP = carbamoyl phosphate + 2 ADP + phosphate + 2 H(+) [RHEA:18029]
Step 2 of 3: aspartate carbamoyltransferase (EC 2.1.3.2). Genes: pyrB (A6F68_02450, A0A1B2AFL8)
  carbamoyl phosphate + L-aspartate = N-carbamoyl-L-aspartate + phosphate + H(+) [RHEA:20013]
Step 3 of 3: dihydroorotase (EC 3.5.2.3). Genes: pyrC_2 (A6F68_02758, A0A1B2AGL5)
  (S)-dihydroorotate + H2O = N-carbamoyl-L-aspartate + H(+) [RHEA:24296]

Sub-pathway: orotate from (S)-dihydroorotate (quinone route)
Step 1 of 1: dihydroorotate dehydrogenase (quinone) (EC 1.3.5.2). Genes: pyrD (A6F68_00520, A0A1B2AAH7)
  (S)-dihydroorotate + a quinone = orotate + a quinol [RHEA:30187]

Sub-pathway: UMP from orotate
Step 1 of 2: orotate phosphoribosyltransferase (EC 2.4.2.10). Genes: pyrE (A6F68_01625, A0A1B2ADG8)
  orotidine 5'-phosphate + diphosphate = orotate + 5-phospho-alpha-D-ribose 1-diphosphate [RHEA:10380]
Step 2 of 2: orotidine-5'-phosphate decarboxylase (EC 4.1.1.23). Genes: pyrF (A6F68_01395, A0A1B2ACT8)
  orotidine 5'-phosphate + H(+) = UMP + CO2 [RHEA:11596]

Pathway: UMP biosynthesis via de novo pathway (pyrimidine metabolism) in Tsuneonella dongtanensis.
